UMP biosynthesis via de novo pathway in Flavobacterium enshiense DK69

Class: Pyrimidine metabolism. Proteins placed by automatic annotation (unreviewed entries).

Sub-pathway: (S)-dihydroorotate from bicarbonate
Step 1 of 3: carbamoyl-phosphate synthase (glutamine-hydrolyzing) (EC 6.3.5.5); glutaminase (EC 3.5.1.2). Genes: carA (Q767_00660, V6S793)
  hydrogencarbonate + L-glutamine + 2 ATP + H2O = carbamoyl phosphate + L-glutamate + 2 ADP + phosphate + 2 H(+) [RHEA:18633]
  L-glutamine + H2O = L-glutamate + NH4(+) [RHEA:15889]
Step 2 of 3: aspartate carbamoyltransferase (EC 2.1.3.2). Genes: pyrB (Q767_14850, V6S3K4)
  carbamoyl phosphate + L-aspartate = N-carbamoyl-L-aspartate + phosphate + H(+) [RHEA:20013]

Sub-pathway: orotate from (S)-dihydroorotate (quinone route)
Step 1 of 1: dihydroorotate dehydrogenase (quinone) (EC 1.3.5.2). Genes: pyrD (Q767_15015, V6SFP1)
  (S)-dihydroorotate + a quinone = orotate + a quinol [RHEA:30187]

Sub-pathway: UMP from orotate
Step 1 of 2: orotate phosphoribosyltransferase (EC 2.4.2.10). Genes: pyrE (Q767_14965, V6SEZ3)
  orotidine 5'-phosphate + diphosphate = orotate + 5-phospho-alpha-D-ribose 1-diphosphate [RHEA:10380]
Step 2 of 2: orotidine-5'-phosphate decarboxylase (EC 4.1.1.23). Genes: pyrF (Q767_10045, V6S7Y1)
  orotidine 5'-phosphate + H(+) = UMP + CO2 [RHEA:11596]
